MapMan bin: Coenzyme metabolism > molybdenum cofactor biosynthesis > precursor Z biosynthesis > cyclic pyranopterin monophosphate synthase (CNX2)
Species: Secale cereale
Database: MapMan bin assignment (PLAZA 5.0)
Identifier: 7.1.1.1
Parent bin: Coenzyme metabolism > molybdenum cofactor biosynthesis > precursor Z biosynthesis

Genes assigned to this bin (1):
- GWHGASIY024592
